RNA biosynthesis > RNA polymerase II-dependent transcription > RNA polymerase-II assembly and nuclear import > nuclear import factor (GPN3)
Oropetium thomaeum, MapMan bin assignment (PLAZA 5.0)

Identifier: 15.3.1.5
Parent bin: RNA biosynthesis > RNA polymerase II-dependent transcription > RNA polymerase-II assembly and nuclear import

Genes assigned to this bin (1):
- Ot_Chr4_g07993
